# Lipid metabolism > lipid degradation > triacylglycerol lipase activities

Organism: Chenopodium quinoa
Source: MapMan bin assignment (PLAZA 5.0)

Lipid metabolism > lipid degradation > triacylglycerol lipase activities > monoacylglycerol lipase (10):
- AUR62002858
- AUR62023303
- AUR62041627
- LOC110691197 (caffeoylshikimate esterase-like)
- LOC110693566 (caffeoylshikimate esterase-like)
- LOC110706034 (caffeoylshikimate esterase-like)
- LOC110706843 (caffeoylshikimate esterase-like)
- LOC110727902 (caffeoylshikimate esterase-like)
- LOC110728211 (caffeoylshikimate esterase-like)
- LOC110739213 (caffeoylshikimate esterase-like)

Lipid metabolism > lipid degradation > triacylglycerol lipase activities > diacyl-/triacylglycerol lipase activities (15):
- AUR62001385
- AUR62031111
- LOC110682310 (uncharacterized LOC110682310)
- LOC110707389 (triacylglycerol lipase SDP1-like)
- AUR62025600
- LOC110693701 (uncharacterized LOC110693701)
- AUR62039069
- AUR62031113
- LOC110710668 (triacylglycerol lipase SDP1-like)
- AUR62014906
- AUR62001923
- AUR62003501
- AUR62010317
- AUR62017811
- AUR62015119

Identifier: 5.7.1
Parent bin: Lipid metabolism > lipid degradation
Child terms with annotated genes: Lipid metabolism > lipid degradation > triacylglycerol lipase activities > monoacylglycerol lipase (10); Lipid metabolism > lipid degradation > triacylglycerol lipase activities > diacyl-/triacylglycerol lipase activities (15)
